Histidine metabolism - Ideonella dechloratans
KEGG pathway idc00340
Organism: Ideonella dechloratans (Prokaryotes > Bacteria > Betaproteobacteria > Ideonella)
Genes are placed on KEGG's reference pathway by orthology. The organism may not use every step.
Class: Metabolism > Amino acid metabolism

Histidine biosynthesis, PRPP => histidine (module M00026, complete in this genome)
1. 5-Phospho-alpha-D-ribose 1-diphosphate <=> 1-(5-Phospho-D-ribosyl)-ATP. 1-(5-Phospho-D-ribosyl)-ATP + Diphosphate <=> ATP + 5-Phospho-alpha-D-ribose 1-diphosphate (R01071, EC 2.4.2.17). Catalysed by ATP phosphoribosyltransferase: hisG (LRM40_04075); ATP phosphoribosyltransferase regulatory subunit: LRM40_11060.
2. 1-(5-Phospho-D-ribosyl)-ATP => Phosphoribosyl-AMP. 1-(5-Phospho-D-ribosyl)-ATP + H2O <=> Phosphoribosyl-AMP + Diphosphate (R04035, EC 3.6.1.31). Catalysed by phosphoribosyl-ATP pyrophosphohydrolase: LRM40_04880.
3. Phosphoribosyl-AMP => 5-(5-Phospho-D-ribosylaminoformimino)-1-(5-phosphoribosyl)-imidazole-4-carboxamide. Phosphoribosyl-AMP + H2O <=> 5-(5-Phospho-D-ribosylaminoformimino)-1-(5-phosphoribosyl)-imidazole-4-carboxamide (R04037, EC 3.5.4.19). Catalysed by phosphoribosyl-AMP cyclohydrolase: hisI (LRM40_04875).
4. 5-(5-Phospho-D-ribosylaminoformimino)-1-(5-phosphoribosyl)-imidazole-4-carboxamide <=> N-(5'-Phospho-D-1'-ribulosylformimino)-5-amino-1-(5''-phospho-D-ribosyl)-4-imidazolecarboxamide (R04640, EC 5.3.1.16). Catalysed by phosphoribosylformimino-5-aminoimidazole carboxamide ribotide isomerase: hisA (LRM40_04100).
5. N-(5'-Phospho-D-1'-ribulosylformimino)-5-amino-1-(5''-phospho-D-ribosyl)-4-imidazolecarboxamide => D-erythro-1-(Imidazol-4-yl)glycerol 3-phosphate. N-(5'-Phospho-D-1'-ribulosylformimino)-5-amino-1-(5''-phospho-D-ribosyl)-4-imidazolecarboxamide + L-Glutamine <=> D-erythro-1-(Imidazol-4-yl)glycerol 3-phosphate + 1-(5'-Phosphoribosyl)-5-amino-4-imidazolecarboxamide + L-Glutamate (R04558, EC 4.3.2.10). Catalysed by imidazole glycerol-phosphate synthase subunit HisF: hisF (LRM40_04115); imidazole glycerol-phosphate synthase subunit HisH: hisH (LRM40_04095).
6. D-erythro-1-(Imidazol-4-yl)glycerol 3-phosphate => 3-(Imidazol-4-yl)-2-oxopropyl phosphate. D-erythro-1-(Imidazol-4-yl)glycerol 3-phosphate <=> 3-(Imidazol-4-yl)-2-oxopropyl phosphate + H2O (R03457, EC 4.2.1.19). Catalysed by imidazoleglycerol-phosphate dehydratase: hisB (LRM40_04090).
7. 3-(Imidazol-4-yl)-2-oxopropyl phosphate <=> L-Histidinol phosphate. L-Histidinol phosphate + 2-Oxoglutarate <=> 3-(Imidazol-4-yl)-2-oxopropyl phosphate + L-Glutamate (R03243, EC 2.6.1.9). Catalysed by histidinol-phosphate aminotransferase: LRM40_20440, hisC (LRM40_04085).
8. L-Histidinol phosphate => L-Histidinol. Reaction R03013. No gene is listed for this step.
9. L-Histidinol => L-Histidinal. L-Histidinol + NAD+ <=> L-Histidinal + NADH + H+ (R03012, EC 1.1.1.23). Catalysed by histidinol dehydrogenase: hisD (LRM40_04080).
10. L-Histidinal => L-Histidine. L-Histidinal + H2O + NAD+ <=> L-Histidine + NADH + H+ (R01163, EC 1.1.1.23). Catalysed by histidinol dehydrogenase: hisD.

Histidine degradation, histidine => N-formiminoglutamate => glutamate (module M00045, complete in this genome)
1. L-Histidine => Urocanate. L-Histidine <=> Urocanate + Ammonia (R01168, EC 4.3.1.3). Catalysed by histidine ammonia-lyase: hutH (LRM40_05930).
2. Urocanate => 4-Imidazolone-5-propanoate. 4-Imidazolone-5-propanoate <=> Urocanate + H2O (R02914, EC 4.2.1.49). Catalysed by urocanate hydratase: LRM40_05925.
3. 4-Imidazolone-5-propanoate => N-Formimino-L-glutamate. 4-Imidazolone-5-propanoate + H2O <=> N-Formimino-L-glutamate (R02288, EC 3.5.2.7). Catalysed by imidazolonepropionase: hutI (LRM40_05910).
4. N-Formimino-L-glutamate => N-Formyl-L-glutamate. N-Formimino-L-glutamate + H2O <=> N-Formyl-L-glutamate + Ammonia (R02286, EC 3.5.3.13). Catalysed by formimidoylglutamate deiminase: hutF (LRM40_05900).
5. N-Formyl-L-glutamate => L-Glutamate. N-Formyl-L-glutamate + H2O <=> Formate + L-Glutamate (R00525, EC 3.5.1.68). Catalysed by N-formylglutamate deformylase: hutG (LRM40_05905).

Modules complete in this genome
* Histidine biosynthesis, PRPP => histidine (M00026)
* Histidine degradation, histidine => N-formiminoglutamate => glutamate (M00045)
